Pathway: Nitrogen metabolism - Paracoccus denitrificans
KEGG pathway pde00910
Organism: Paracoccus denitrificans (Prokaryotes > Bacteria > Alphaproteobacteria > Paracoccus)
The steps and any description are KEGG's general ones. This genome's genes are matched to them by orthology.
Class: Metabolism > Energy metabolism

[Denitrification, nitrate => nitrogen (module M00529, complete in this genome)]
1) Nitrate <=> Nitrite. Nitrite + Acceptor + H2O <=> Nitrate + Reduced acceptor (R00798, EC 1.7.99.-). Catalysed by nitrate reductase / nitrite oxidoreductase, alpha subunit: Pden_4236; nitrate reductase / nitrite oxidoreductase, beta subunit: Pden_4235; assimilatory nitrate reductase catalytic subunit: Pden_4449; nitrate reductase gamma subunit: Pden_4233; nitrate reductase (cytochrome): Pden_4721; nitrate reductase (cytochrome), electron transfer subunit: Pden_4722.
Alternative to step 1: Nitrate => Nitrite. 2 Ferrocytochrome + Nitrate <=> 2 Ferricytochrome + Nitrite + H2O (R03071, EC 1.9.6.1). Catalysed by nitrate reductase (cytochrome): Pden_4721.
2) Nitrite => Nitric oxide. Nitric oxide + H2O + Ferricytochrome c <=> Nitrite + Ferrocytochrome c + H+ (R00783, EC 1.7.2.1). Catalysed by nitrite reductase (NO-forming) / hydroxylamine reductase: Pden_2487. Alternatively: Nitric oxide + H2O + Oxidized azurin <=> Nitrite + Reduced azurin + H+ (R00785, EC 1.7.2.1). Catalysed by nitrite reductase (NO-forming) / hydroxylamine reductase: Pden_2487.
3) Nitric oxide => Nitrous oxide. 2 Nitric oxide + 2 Ferrocytochrome c + 2 H+ <=> Nitrous oxide + 2 Ferricytochrome c + H2O (R00294, EC 1.7.2.5). Catalysed by nitric oxide reductase subunit C: Pden_2484; nitric oxide reductase subunit B: Pden_2483.
4) Nitrous oxide => Nitrogen. Nitrogen + 2 Ferricytochrome c + H2O <=> Nitrous oxide + 2 Ferrocytochrome c + 2 H+ (R02804, EC 1.7.2.4). Catalysed by nitrous-oxide reductase: Pden_4219.

[Assimilatory nitrate reduction, nitrate => ammonia (module M00531, complete in this genome)]
1) Nitrate <=> Nitrite. Reaction R00798 (Pden_4236, Pden_4235, Pden_4449, Pden_4233, Pden_4721, Pden_4722), as in step 1 of module M00529.
2) Nitrite => Ammonia. Ammonia + 3 NAD+ + 2 H2O <=> Nitrite + 3 NADH + 3 H+ (R00787, EC 1.7.1.4). Catalysed by nitrite reductase [NAD(P)H] small subunit: Pden_4451; nitrite reductase [NAD(P)H] large subunit: Pden_4452. Alternatively: Ammonia + 3 NADP+ + 2 H2O <=> Nitrite + 3 NADPH + 3 H+ (R00789, EC 1.7.1.4). Catalysed by nitrite reductase [NAD(P)H] small subunit: Pden_4451; nitrite reductase [NAD(P)H] large subunit: Pden_4452.

[Further reactions]
Nitrate => Nitrite. Nitrate + Hydroquinone <=> Nitrite + Quinone + H2O (R09497, EC 1.7.5.1). Catalysed by nitrate reductase / nitrite oxidoreductase, alpha subunit: Pden_4236; nitrate reductase / nitrite oxidoreductase, beta subunit: Pden_4235; nitrate reductase gamma subunit: Pden_4233.
Ammonia => L-Glutamine. ATP + L-Glutamate + Ammonia <=> ADP + Orthophosphate + L-Glutamine (R00253, EC 6.3.1.2). Catalysed by glutamine synthetase: Pden_3702, Pden_1397, Pden_4462, Pden_4547.
L-Glutamate <=> Ammonia. L-Glutamate + NADP+ + H2O <=> 2-Oxoglutarate + Ammonia + NADPH + H+ (R00248, EC 1.4.1.13, 1.4.1.4). Catalysed by glutamate dehydrogenase (NADP+): Pden_3872; glutamate synthase (NADPH) large chain: Pden_0488; glutamate synthase (NADPH) small chain: Pden_0490.
L-Glutamine => L-Glutamate. 2 L-Glutamate + NADP+ <=> L-Glutamine + 2-Oxoglutarate + NADPH + H+ (R00114, EC 1.4.1.13). Catalysed by glutamate synthase (NADPH) large chain: Pden_0488; glutamate synthase (NADPH) small chain: Pden_0490.
CO2 => HCO3-. HCO3- + H+ <=> CO2 + H2O (R10092, EC 4.2.1.1). Catalysed by carbonic anhydrase: Pden_2705.
Hydroxylamine => Ammonia. Ammonia + NAD+ + H2O <=> Hydroxylamine + NADH + H+ (R00143, EC 1.7.99.1). Catalysed by nitrite reductase (NO-forming) / hydroxylamine reductase: Pden_2487.
2-Nitropropane => Nitrite. Ethylnitronate + Oxygen + Reduced FMN <=> Acetaldehyde + Nitrite + FMN + H2O (R00025, EC 1.13.12.16). Catalysed by nitronate monooxygenase: Pden_3785, Pden_2823.
Formamide => Ammonia + Formate. Formamide + H2O <=> Formate + Ammonia (R00524, EC 3.5.1.49). Catalysed by formamidase: Pden_3569.

[Other genes on the map]
Pden_4453: major facilitator superfamily MFS_1 [K02575]
Pden_4237: nitrite transporter [K02575]

[Modules complete in this genome]
Denitrification, nitrate => nitrogen (M00529)
Assimilatory nitrate reduction, nitrate => ammonia (M00531)
